# Protein translocation > chloroplast > inner envelope TIC translocation system > TIC-20 complex > component Tic100

Organism: Acer truncatum
Source: MapMan bin assignment (PLAZA 5.0)

Genes assigned to this bin (2):
- Atru.chr3.3384
- Atru.chr3.3385

Identifier: 23.1.3.1.3
Parent bin: Protein translocation > chloroplast > inner envelope TIC translocation system > TIC-20 complex
